TCA cycle in Simplicispira suum SC1-8

Genome GCF_003008595.1 (Betaproteobacteria); 16 of 16 orthologous groups present.

- GltA, Citrate synthase (COG0372; EC 2.3.3.16): C6571_RS12550 (WP_106446980.1, 434 aa)
- AcnA, Aconitase A (COG1048; EC 4.2.1.3): C6571_RS03565 (WP_106445472.1, 974 aa)
- AcnB, Aconitase B (COG1049; EC 4.2.1.3): C6571_RS12600 (WP_106446987.1, 861 aa)
- Icd, Isocitrate dehydrogenase (COG0538; EC 1.1.1.42): C6571_RS15610 (WP_106447506.1, 419 aa)
- IcdM, Isocitrate dehydrogenase (COG2838; EC 1.1.1.42): C6571_RS15595 (WP_106447503.1, 745 aa)
- LeuB, Isocitrate dehydrogenase (COG0473; EC 1.1.1.42): C6571_RS02845 (WP_106445348.1, 356 aa), C6571_RS12990 (WP_106447055.1, 366 aa)
- SucA, 2-oxoglutarate dehydrogenase complex, dehydrogenase (E1) component (COG0567; EC 1.2.4.2): C6571_RS15105 (WP_106447415.1, 959 aa)
- SucD, Succinyl-CoA synthetase, alpha subunit (COG0074; EC 6.2.1.5): C6571_RS08550 (WP_106446311.1, 297 aa)
- SucC, Succinyl-CoA synthetase, beta subunit (COG0045; EC 6.2.1.5): C6571_RS08545 (WP_106446310.1, 386 aa)
- SdhA, Succinate dehydrogenase, flavoprotein subunit (COG1053; EC 1.3.5.1): C6571_RS12565 (WP_106446982.1, 601 aa)
- SdhB/FrdB, Succinate dehydrogenase, Fe-S protein subunit (COG0479; EC 1.3.5.1): C6571_RS02590 (WP_106445305.1, 245 aa), C6571_RS12560 (WP_106446981.1, 234 aa)
- TtdA, Fumarate hydratase class I, N-terminal domain (COG1951; EC 4.2.1.2): C6571_RS13185 (WP_106447084.1, 515 aa)
- FumA, Fumarate hydratase class I, C-terminal domain (COG1838; EC 4.2.1.2): C6571_RS13185 (WP_106447084.1, 515 aa)
- FumC, Fumarase hydratase, class II (COG0114; EC 4.2.1.2): C6571_RS13190 (WP_106447085.1, 465 aa)
- Mdh, Malate dehydrogenase (COG0039; EC 1.1.1.37): C6571_RS12585 (WP_106446985.1, 328 aa)
- AllD, Malate dehydrogenase (COG2055; EC 1.1.1.37): C6571_RS14955 (WP_245901556.1, 334 aa)
